Protein modification > targeting peptide maturation > endomembrane system > SPC endoplasmic signal peptidase complex > component SPCs1
Trochodendron aralioides, MapMan bin assignment (PLAZA 5.0)

Identifier: 18.11.1.1.2
Parent bin: Protein modification > targeting peptide maturation > endomembrane system > SPC endoplasmic signal peptidase complex

Genes assigned to this bin (3):
- TAR371G0820
- TAR622G0138
- TAR629G1658
